# Cyanoamino acid metabolism - Pseudomonas wayambapalatensis
KEGG pathway pwy00460
Organism: Pseudomonas wayambapalatensis (Prokaryotes > Bacteria > other Gammaproteobacteria > Pseudomonas)
Projected from a reference pathway through KEGG orthologs, so not all of it need apply to this organism.
Class: Metabolism > Metabolism of other amino acids

Reactions:
- alpha-Aminopropiononitrile => Alanine. alpha-Aminopropiononitrile + 2 H2O <=> Alanine + Ammonia (R03542, EC 3.5.5.1). Catalysed by nitrilase: HU734_021445.
- gamma-Amino-gamma-cyanobutanoate => Glutamate. gamma-Amino-gamma-cyanobutanoate + 2 H2O <=> Glutamate + Ammonia (R01887, EC 3.5.5.1). Catalysed by nitrilase: HU734_021445.
- L-Asparagine => L-Aspartate. L-Asparagine + H2O <=> L-Aspartate + Ammonia (R00485, EC 3.5.1.1). Catalysed by L-asparaginase: HU734_023380.
- 3-Cyano-L-alanine => gamma-Glutamyl-beta-cyanoalanine. 3-Cyano-L-alanine + L-Glutamate <=> gamma-Glutamyl-beta-cyanoalanine + H2O (R03970, EC 2.3.2.2). Catalysed by gamma-glutamyltranspeptidase / glutathione hydrolase: ggt (HU734_002000), ggt (HU734_022600).
- 3-Aminopropiononitrile => gamma-Glutamyl-beta-aminopropiononitrile. 3-Aminopropiononitrile + L-Glutamate <=> gamma-Glutamyl-beta-aminopropiononitrile + H2O (R03971, EC 2.3.2.2). Catalysed by gamma-glutamyltranspeptidase / glutathione hydrolase: ggt.
- Dhurrin => (S)-4-Hydroxymandelonitrile. Dhurrin + H2O <=> (S)-4-Hydroxymandelonitrile + beta-D-Glucose (R10035, EC 3.2.1.21). Catalysed by beta-glucosidase: bglX (HU734_006260).
- Glycine <=> L-Serine. 5,10-Methylenetetrahydrofolate + Glycine + H2O <=> Tetrahydrofolate + L-Serine (R00945, EC 2.1.2.1). Catalysed by glycine hydroxymethyltransferase: HU734_004705.
- Glycine => Hydrogen cyanide. Glycine + 2 Acceptor <=> Hydrogen cyanide + CO2 + 2 Reduced acceptor (R05704, EC 1.4.99.5). Catalysed by hydrogen cyanide synthase HcnA: hcnA (HU734_001010); hydrogen cyanide synthase HcnB: hcnB (HU734_001015); hydrogen cyanide synthase HcnC: hcnC (HU734_001020).
- Prunasin => Mandelonitrile. Prunasin + H2O <=> Mandelonitrile + D-Glucose (R02558, EC 3.2.1.21). Catalysed by beta-glucosidase: bglX.
- Amygdalin => Prunasin. Prunasin + D-Glucose <=> Amygdalin + H2O (R02985, EC 3.2.1.21). Catalysed by beta-glucosidase: bglX.
- Lotaustralin => (2R)-2-Hydroxy-2-methylbutanenitrile. Lotaustralin + H2O <=> (2R)-2-Hydroxy-2-methylbutanenitrile + beta-D-Glucose (R10039, EC 3.2.1.21). Catalysed by beta-glucosidase: bglX.
- Linamarin => Acetone cyanohydrin. Linamarin + H2O <=> Acetone cyanohydrin + beta-D-Glucose (R10040, EC 3.2.1.21). Catalysed by beta-glucosidase: bglX.
